Organism: Tenebrionibacter intestinalis. Proteins placed by automatic annotation (unreviewed entries).

Sub-pathway: prephenate from chorismate
Step 1 of 1: chorismate mutase (EC 5.4.99.5); prephenate dehydrogenase (EC 1.3.1.12). Genes: tyrA (JJB97_14035, A0A8K0V421)
  chorismate = prephenate [RHEA:13897]
  prephenate + NAD(+) = 3-(4-hydroxyphenyl)pyruvate + CO2 + NADH [RHEA:13869]
Step 1 of 1: chorismate mutase (EC 5.4.99.5); prephenate dehydratase (EC 4.2.1.51). Genes: pheA (JJB97_14025, A0A8K0V2S5)
  chorismate = prephenate [RHEA:13897]
  prephenate + H(+) = 3-phenylpyruvate + CO2 + H2O [RHEA:21648]

Pathway: prephenate biosynthesis (metabolic intermediate biosynthesis) in Tenebrionibacter intestinalis.
